Organism: Melaminivora alkalimesophila. Proteins placed by automatic annotation (unreviewed entries).

Sub-pathway: 5-aminolevulinate from L-glutamyl-tRNA(Glu)
Step 1 of 2: glutamyl-tRNA reductase (EC 1.2.1.70). Genes: hemA (DFR36_101125, A0A317RFS5)
  (S)-4-amino-5-oxopentanoate + tRNA(Glu) + NADP(+) = L-glutamyl-tRNA(Glu) + NADPH + H(+) [RHEA:12344]
Step 2 of 2: glutamate-1-semialdehyde 2,1-aminomutase (EC 5.4.3.8). Genes: hemL (DFR36_102263, A0A317REF1)
  (S)-4-amino-5-oxopentanoate = 5-aminolevulinate [RHEA:14265]

Sub-pathway: coproporphyrinogen-III from 5-aminolevulinate
Step 1 of 4: porphobilinogen synthase (EC 4.2.1.24). Genes: DFR36_103363 (A0A317RCV9)
  2 5-aminolevulinate = porphobilinogen + 2 H2O + H(+) [RHEA:24064]
Step 2 of 4: hydroxymethylbilane synthase (EC 2.5.1.61). Genes: hemC (DFR36_101367, A0A317RFJ0)
  4 porphobilinogen + H2O = hydroxymethylbilane + 4 NH4(+) [RHEA:13185]
Step 4 of 4: uroporphyrinogen decarboxylase (EC 4.1.1.37). Genes: hemE (DFR36_106122, A0A317RAG2)
  uroporphyrinogen III + 4 H(+) = coproporphyrinogen III + 4 CO2 [RHEA:19865]

Sub-pathway: protoporphyrinogen-IX from coproporphyrinogen-III (AdoMet route)
Step 1 of 1: coproporphyrinogen dehydrogenase (EC 1.3.98.3). Genes: DFR36_104120 (A0A317RAK3)
  coproporphyrinogen III + 2 S-adenosyl-L-methionine = protoporphyrinogen IX + 2 5'-deoxyadenosine + 2 L-methionine + 2 CO2 [RHEA:15425]

Sub-pathway: protoporphyrinogen-IX from coproporphyrinogen-III (O2 route)
Step 1 of 1: coproporphyrinogen oxidase (EC 1.3.3.3). Genes: hemF (DFR36_104136, A0A317RAV7)
  coproporphyrinogen III + O2 + 2 H(+) = protoporphyrinogen IX + 2 CO2 + 2 H2O [RHEA:18257]

Sub-pathway: protoporphyrin-IX from protoporphyrinogen-IX
Step 1 of 1. Genes: DFR36_103364 (A0A317RCK5)
  protoporphyrinogen IX + 3 A = protoporphyrin IX + 3 AH2 [RHEA:62000]

Pathway: protoporphyrin-IX biosynthesis (porphyrin-containing compound metabolism) in Melaminivora alkalimesophila.
